Trehalose biosynthesis in Hydrogenophaga borbori

Class: Glycan biosynthesis. Proteins placed by automatic annotation (unreviewed entries).

Member: trehalose-phosphatase (EC 3.1.3.12). Genes: otsB (DY262_09545, A0A372EKC3)
  alpha,alpha-trehalose 6-phosphate + H2O = alpha,alpha-trehalose + phosphate [RHEA:23420]
